CMP-3-deoxy-D-manno-octulosonate biosynthesis in Limnohabitans curvus

Class: Nucleotide-sugar biosynthesis. Proteins placed by automatic annotation (unreviewed entries).

Sub-pathway: CMP-3-deoxy-D-manno-octulosonate from 3-deoxy-D-manno-octulosonate and CTP
Step 1 of 1: 3-deoxy-manno-octulosonate cytidylyltransferase (EC 2.7.7.38). Genes: kdsB (B9Z44_00180, A0A315EMZ6)
  3-deoxy-alpha-D-manno-oct-2-ulosonate + CTP = CMP-3-deoxy-beta-D-manno-octulosonate + diphosphate [RHEA:23448]
